5-phospho-alpha-D-ribose 1-diphosphate biosynthesis in Dehalogenimonas formicexedens

Class: Metabolic intermediate biosynthesis. Proteins placed by automatic annotation (unreviewed entries).

Sub-pathway: 5-phospho-alpha-D-ribose 1-diphosphate from D-ribose 5-phosphate (route I)
Step 1 of 1: ribose-phosphate diphosphokinase (EC 2.7.6.1). Genes: prs (Dform_01544, A0A1P8F8R5)
  D-ribose 5-phosphate + ATP = 5-phospho-alpha-D-ribose 1-diphosphate + AMP + H(+) [RHEA:15609]
